L-proline biosynthesis in Lentibacillus persicus

Class: Amino-acid biosynthesis. Proteins placed by automatic annotation (unreviewed entries).

Sub-pathway: L-glutamate 5-semialdehyde from L-glutamate
Step 1 of 2: glutamate 5-kinase (EC 2.7.2.11). Genes: proB (SAMN05216238_101229, A0A1I1S491)
  L-glutamate + ATP = L-glutamyl 5-phosphate + ADP [RHEA:14877]
Step 2 of 2: glutamate-5-semialdehyde dehydrogenase (EC 1.2.1.41). Genes: proA (SAMN05216238_101230, A0A1I1S4G4)
  L-glutamate 5-semialdehyde + phosphate + NADP(+) = L-glutamyl 5-phosphate + NADPH + H(+) [RHEA:19541]

Sub-pathway: L-glutamate 5-semialdehyde from L-ornithine
Step 1 of 1: ornithine aminotransferase (EC 2.6.1.13). Genes: rocD (SAMN05216238_10153, A0A1I1RZB9)
  a 2-oxocarboxylate + L-ornithine = L-glutamate 5-semialdehyde + an L-alpha-amino acid [RHEA:13877]

Sub-pathway: L-proline from L-glutamate 5-semialdehyde
Step 1 of 1: pyrroline-5-carboxylate reductase (EC 1.5.1.2). Genes: proC (SAMN05216238_103281, A0A1I1UV03)
  L-proline + NAD(+) = (S)-1-pyrroline-5-carboxylate + NADH + 2 H(+) [RHEA:14105]
  L-proline + NADP(+) = (S)-1-pyrroline-5-carboxylate + NADPH + 2 H(+) [RHEA:14109]
